Post-translational protein modification

Organism: Bos taurus
Source: Reactome R-BTA-597592; GO: post-translational protein modification (GO:0043687)

Inferred computationally, by protein orthology, from the curated human pathway; names of forms and residue numbers follow that pathway's proteins.

Parent pathway: Metabolism of proteins
Sub-pathways:
- Neddylation
- Asparagine N-linked glycosylation
- Protein ubiquitination
- Protein methylation
- O-linked glycosylation
- RAB geranylgeranylation
- Protein lipoylation
- Post-translational protein phosphorylation
- SUMOylation
- Deubiquitination
- Proteasome assembly
- Gamma carboxylation, hypusinylation, hydroxylation, and arylsulfatase activation
- Post-translational modification: synthesis of GPI-anchored proteins

Participating genes (sub-pathways included) (1293): A0A3Q1LEU1, A0A3Q1LGQ6, A0A3Q1LIH7, A0A3Q1LIN1, A0A3Q1LIS3, A0A3Q1LK02, A0A3Q1LKK4, A0A3Q1LKX5, A0A3Q1LLB0, A0A3Q1LNF8, A0A3Q1LPC8, A0A3Q1LPY0, A0A3Q1LQ52, A0A3Q1LQ57, A0A3Q1LQX2, A0A3Q1LR94, A0A3Q1LTK9, A0A3Q1LUM6, A0A3Q1LW99, A0A3Q1LX57, A0A3Q1LX90, A0A3Q1LXL7, A0A3Q1M137, A0A3Q1M347, A0A3Q1M3A1, A0A3Q1M499, A0A3Q1M4J1, A0A3Q1M4M1, A0A3Q1M4Y4, A0A3Q1M7Z2, A0A3Q1M8B7, A0A3Q1MB94, A0A3Q1MBL4, A0A3Q1MC38, A0A3Q1MCA3, A0A3Q1MCB1, A0A3Q1MDP9, A0A3Q1MDS4, A0A3Q1MEU7, A0A3Q1MEX5, A0A3Q1MF75, A0A3Q1MJF4, A0A3Q1MJL0, A0A3Q1MK29, A0A3Q1MLW5, A0A3Q1MNS5, A0A3Q1MPP4, A0A3Q1MPW5, A0A3Q1MQ26, A0A3Q1MR28, A0A3Q1MS45, A0A3Q1MUW5, A0A3Q1MX27, A0A3Q1MY73, A0A3Q1MY85, A0A3Q1N038, A0A3Q1N072, A0A3Q1N077, A0A3Q1N2T8, A0A3Q1N3Y2, A0A3Q1N7K2, A0A3Q1N8V4, A0A3Q1N9Y5, A0A3Q1NAS1, A0A3Q1NBV6, A0A3Q1NCA5, A0A3Q1NIT7, A0A3Q1NIX0, A0A3Q1NJR8, A0A3Q1NKC6, A0A3Q1NKI9, A0A452DJK3, AAAS, ABRAXAS1, ABRAXAS2, ACTG1, ACTL6A, ACTR10, ACTR1A, ACTR5, ACTR8, ADAM10, ADAMTS1, ADAMTS10, ADAMTS12, ADAMTS13, ADAMTS14, ADAMTS15, ADAMTS16, ADAMTS17, ADAMTS18, ADAMTS19, ADAMTS2, ADAMTS20, ADAMTS3, ADAMTS4, ADAMTS5, ADAMTS6, ADAMTS8, ADAMTS9, ADAMTSL1, ADAMTSL2, ADAMTSL3, ADAMTSL4, ADAMTSL5, ADRB2, ADRM1, AFP, AHSG, ALB, ALG1, ALG12, ALG13, ALG14, ALG2, ALG3, ALG5, ALG6, ALG8, ALG9, ALPL, AMBN, AMDHD2, AMELX, AMTN, ANKRD28, ANKRD9, ANO8, APC, APOA1, APOA2, APOA5, APOB, APOE, APOL3, APP, AR, ARCN1, AREG, ARF1, ARF3, ARF4, ARF5, ARFGAP1, ARFGAP2, ARFGAP3, ARRB1, ARRB2, ARSA, ARSB, ARSG, ARSH, ARSI, ARSK, ARSL, ART3, ART4, ASB1, ASB10, ASB11, ASB13, ASB14, ASB15, ASB17, ASB4, ASB5, ASB6, ASB7, ASB8, ASB9, ASGR1, ASGR2, ASXL1, ASXL2, ATXN3, ATXN7, AURKB, AXIN1, AXIN2, B3GALNT2, B3GLCT, B3GNT2, B3GNT3, B3GNT4, B3GNT5, B3GNT6, B3GNT7, B3GNT8, B3GNT9, B4GALNT2, B4GALT1, B4GALT2, B4GALT4, B4GALT5, B4GALT6, B4GAT1, BABAM1, BABAM2, BAP1, BARD1, BCL10, BECN1, BET1, BET1L, BGLAP, BIRC2, BIRC3, BIRC5, BLM, BMI1, BMP15, BMP4, BPIFB2, BRCA1, BRCC3, BST1, BTBD1, BTBD6, C1GALT1, C1GALT1C1, C3, C4A, CALR, CALU, CAMKMT, CAND1, CANX, CASP8AP2, CBX2, CBX4, CCDC22, CCDC8, CCN1, CCNA1, CCNA2, CCP110, CD52, CD59, CDC20, CDC25A, CDC73, CDCA8, CDH2, CDK1, CEACAM1, CETN2, CFP, CGA, CHGB, CHM, CHRDL1, CHST10, CHST4, CHST8, CISH, CKAP4, CLSPN, CMAS, CNIH1, CNTN3, CNTN4, CNTN5, COG1, COG2, COG3, COG4, COG5, COG6, COG7, COG8, COMMD1, COMMD10, COMMD2, COMMD3, COMMD4, COMMD5, COMMD7, COMMD8, COMMD9, COPA, COPB1, COPB2, COPE, COPG1, COPG2, COPS2, COPS3, COPS4, COPS5, COPS6, COPS7A, COPS7B, COPS8, COPZ1, COPZ2, CP, CPM, CRPPA, CSF1, CSNK1D, CST3, CTBP1, CTR9, CTSA, CTSZ, CUL1, CUL2, CUL3, CUL4A, CUL4B, CUL5, CUL7, CUL9, CYLD, DAG1, DAXX, DBT, DCAF10, DCAF11, DCAF13, DCAF17, DCAF4, DCAF5, DCAF6, DCAF7, DCAF8, DCTN1, DCTN2, DCTN3, DCTN4, DCTN6, DCUN1D1, DCUN1D2, DCUN1D3, DCUN1D4, DCUN1D5, DDA1, DDB1, DDB2, DDX17, DDX5, DERL1, DHDDS, DHPS, DLST, DMP1, DNAJC24, DNAJC3, DNMT1, DNMT3B, DOHH, DOLK, DOLPP1, DPAGT1, DPH1, DPH2, DPH3, DPH5, DPH6, DPM1, DPM2, DPM3, DRG1, DRG2, DTL, DYNC1H1, DYNC1I1, DYNC1LI1, DYNC1LI2, DYNLL1, DYNLL2, E1B7N8, E1B896, E1B975, E1B9E0, E1BAA6, E1BAI0, E1BCL3, E1BDE9, E1BEQ3, E1BHJ7, E1BHL3, E1BKH3, E1BKN8, E1BL10, E1BL49, E1BL53, E1BM22, E1BN51, E1BNQ0, E1BPK0, EEF1A1, EEF2, EEF2KMT, EIF5A, ELOB, ELOC, EMID1, ENAM, ENGASE, EP300, EPAS1, ERCC8, ESR1, ETF1, F10, F1MFU4, F1MHX1, F1MJU1, F1MN49, F1MRN2, F1MVK1, F1MYC9, F1N162, F1N1P7, F1N2I0, F1N455, F1N5I0, F1N690, F1N6G1, F1N7H5, F2, F2Z4E8, F2Z4G5, F2Z4I6, F5, F6RJ01, F6RS49, F7, F8, F9, FAM20A, FAM20C, FBN1, FBXL12, FBXL13, FBXL14, FBXL15, FBXL16, FBXL19, FBXL20, FBXL21, FBXL4, FBXL5, FBXL7, FBXO10, FBXO11, FBXO15, FBXO2, FBXO22, FBXO30, FBXO31, FBXO32, FBXO4, FBXO40, FBXO41, FBXO6, FBXO7, FBXO9, FBXW2, FBXW4, FBXW5, FBXW7, FBXW8, FBXW9, FCGR3A, FCSK, FDX1, FEM1A, FEM1C, FGA, FGF23, FKBP8, FKRP, FKTN, FN1, FN3KRP, FOLR1, FOLR2, FOXK1, FOXK2, FOXL2, FOXO4, FPGT, FSTL1, FUCA1, FUCA2, FURIN, FUT6, FUT8, G3MWH4, G3MXE6, G3MXG1, G3MXG7, G3MXL0, G3MXT2, G3MYB1, G3MZR4, G3N011, G3N080, G3N0F3, G3N0L9, G3N1G0, G3N1R5, G3N1V4, G3N1X3, G3N2K2, G3N2W6, G3N3L9, G3X724, G3X7K3, G5E5X5, G5E666, G5E6I9, G5E6T5, GALNT1, GALNT10, GALNT11, GALNT12, GALNT13, GALNT14, GALNT15, GALNT16, GALNT17, GALNT18, GALNT2, GALNT3, GALNT5, GALNT6, GALNT7, GALNT8, GALNT9, GALNTL5, GAN, GAS6, GATA3, GBF1, GCNT1, GCNT3, GCNT4, GCSH, GFPT1, GFPT2, GFUS, GGCX, GLB1, GMDS, GMPPA, GNE, GNPNAT1, GOLGA2, GOLGB1, GOLM1, GORASP1, GOSR1, GOSR2, GP2, GPAA1, GPC3, GPLD1, GPS1, GRIA1, H2AC10, H2AC12, H2AC17, H2AC20, H2AC21, H2AC25, H2AC6, H2B, H2BC13, H2BC26, H2BC5, H4C3, HCFC1, HDAC1, HDAC2, HDAC4, HDAC7, HERC2, HGS, HIC1, HIF1A, HIF3A, HIPK2, HK1, HLTF, HNRNPC, HNRNPK, HSP90B1, HSPA8, IDE, IFIH1, IGFBP1, IGFBP3, IGFBP4, IGFBP5, IGFBP7, IKBKE, IKBKG, IL33, IL6, INCENP, ING2, INO80, INO80B, INO80C, INO80D, INO80E, INS, ITIH2, JMJD4, JMJD6, JMJD7, JOSD2, KAT2A, KAT2B, KBTBD13, KBTBD6, KBTBD7, KBTBD8, KCTD6, KCTD7, KDELR1, KDELR2, KDELR3, KDM8, KEAP1, KIN, KLHL11, KLHL13, KLHL2, KLHL20, KLHL21, KLHL22, KLHL25, KLHL3, KLHL41, KLHL42, KLHL5, KLHL9, KNG1, KTN1, L3MBTL2, LARGE1, LARGE2, LGALS1, LHB, LIAS, LIPT1, LIPT2, LMAN1, LMAN1L, LMAN2, LMAN2L, LMO7, LOC100125266, LOC100336795, LOC100850276, LOC112442231, LOC112446467, LOC510193, LOC515697, LOC516378, LOC528262, LOC528919, LOC614881, LOC783508, LOC790134, LRR1, LRRC41, LSAMP, LTBP1, LY6D, LY6E, LY6G6C, LY6H, LYPD1, LYPD2, LYPD4, LYPD5, LYPD8, MAGEF1, MAN1A1, MAN1A2, MAN1C1, MAN2A1, MAN2A2, MANEA, MAP3K7, MAT2B, MATN3, MBD5, MBD6, MBTPS1, MCFD2, MCRS1, MDC1, MDGA1, MDM2, MELTF, MEN1, MEPE, METTL21A, METTL22, MFGE8, MGAT1, MGAT2, MGAT3, MGAT4A, MGAT4B, MGAT4C, MGAT5, MGAT5B, MIA2, MIA3, MITF, MMRN1, MMRN2, MPDU1, MPI, MRTFA, MSLN, MTA1, MTMR8, MUC1, MUC15, MUC20, MUC5B, MUL1, MVD, MXRA8, MYC, MYSM1, NAGK, NANP, NANS, NAPA, NAPB, NAPG, NCOA1, NDC1, NDUFAB1, NEDD8, NEGR1, NEU1, NEU2, NEU3, NEU4, NEURL2, NFE2L2, NFKB2, NFKBIA, NFRKB, NGLY1, NLRP3, NOD2, NOP58, NOTUM, NPL, NPLOC4, NPM1, NR1H2, NR1H3, NR1H4, NR1I2, NR3C1, NR3C2, NR5A1, NR5A2, NRIP1, NRN1, NSF, NSMCE1, NSMCE2, NSMCE4A, NTM, NUB1, NUCB1, NUDT14, NUP107, NUP133, NUP153, NUP155, NUP160, NUP188, NUP205, NUP210, NUP214, NUP35, NUP37, NUP42, NUP43, NUP50, NUP54, NUP58, NUP62, NUP85, NUP88, NUP93, NUP98, NUS1, OBSL1, OGFOD1, OGT, OPCML, OTOA, OTUB1, OTUB2, OTUD3, OTUD7A, OTUD7B, OTULIN, P4HB, PAF1, PARK7, PARP1, PCGF2, PCNA, PDIA3, PDIA6, PENK, PEX10, PEX12, PEX13, PEX14, PEX2, PEX5, PGM3, PGR, PHC1, PHC2, PHC3, PIAS1, PIAS2, PIAS3, PIAS4, PIGA, PIGB, PIGC, PIGF, PIGG, PIGH, PIGK, PIGL, PIGN, PIGP, PIGS, PIGT, PIGU, PIGV, PIGW, PIGZ, PLAUR, PLET1, PML, PMM1, PMM2, PNPLA2, POFUT2, POFUT3, POFUT4, POLB, POM121C, POMGNT1, POMGNT2, POMK, POMP, POMT1, POMT2, PPARA, PPP6C, PPP6R1, PPP6R3, PREB, PRKCSH, PRKDC, PRKN, PRMT3, PRND, PROC, PROS1, PRSS21, PRSS23, PSCA, PSMA1, PSMA2, PSMA3, PSMA4, PSMA5, PSMA6, PSMA7, PSMB1, PSMB10, PSMB2, PSMB3, PSMB4, PSMB5, PSMB6, PSMB7, PSMB8, PSMB9, PSMC1, PSMC2, PSMC3, PSMC4, PSMC5, PSMC6, PSMD1, PSMD11, PSMD12, PSMD13, PSMD14, PSMD2, PSMD3, PSMD4, PSMD5, PSMD6, PSMD7, PSMD8, PSMD9, PSME1, PSME2, PSMG1, PSMG2, PSMG3, PSMG4, PTEN, PTP4A2, PTRH2, QTGAL, RAB10, RAB11A, RAB11B, RAB12, RAB13, RAB14, RAB15, RAB17, RAB18, RAB19, RAB1B, RAB20, RAB21, RAB25, RAB27A, RAB27B, RAB2A, RAB2B, RAB30, RAB31, RAB32, RAB33A, RAB33B, RAB34, RAB35, RAB36, RAB37, RAB38, RAB39A, RAB39B, RAB3A, RAB3B, RAB3C, RAB40B, RAB44, RAB4A, RAB4B, RAB5A, RAB5B, RAB6A, RAB6B, RAB7B, RAB8A, RAB8B, RAB9A, RAB9B, RABGGTA, RABGGTB, RAD18, RAD21, RAD23A, RAD23B, RAD52, RAE1, RANBP2, RANGAP1, RARA, RBBP5, RBBP7, RCCD1, RCE1, RCN1, RECK, RELA, RENBP, RHOA, RHOT1, RIGI, RING1, RIOX1, RIOX2, RIPK1, RIPK2, RNF123, RNF128, RNF144A, RNF146, RNF168, RNF181, RNF2, RNF20, RNF40, RNF7, RORA, RPA1, RPL27A, RPL8, RPS23, RPS27A, RPS6, RRAGA, RTN4RL2, RUVBL1, RWDD1, RWDD2B, RXRA, RXYLT1, SAE1, SAFB, SAR1B, SATB1, SATB2, SBSPON, SCFD1, SCG2, SCG3, SCMH1, SDC2, SEC13, SEC16A, SEC16B, SEC22A, SEC22C, SEC23A, SEC23IP, SEC24A, SEC24B, SEC24C, SEC24D, SEC31A, SEC31B, SEH1L, SEMA5A, SEMA5B, SENP1, SENP2, SENP5, SENP8, SERPINA1, SERPINA10, SERPIND1, SHISA5, SHPRH, SIAH2, SIN3A, SKIC8, SKP1, SKP2, SLC17A5, SLC35A1, SLC35C1, SMAD1, SMAD2, SMAD3, SMAD4, SMAD7, SMC1A, SMC3, SMC6, SMURF2, SOCS2, SOCS3, SOCS5, SP3, SPACA4, SPON1, SPON2, SPP1, SPP2, SPRN, SPSB1, SPSB2, SPSB3, SPSB4, SPTA1, SPTAN1, SPTB, SPTBN2, SPTBN4, SRD5A3, SSPO, ST3GAL1, ST3GAL2, ST3GAL3, ST3GAL4, ST3GAL5, ST3GAL6, ST6GAL2, ST6GALNAC1, ST6GALNAC2, ST6GALNAC4, ST6GALNAC5, ST6GALNAC6, ST8SIA1, ST8SIA2, ST8SIA3, ST8SIA4, ST8SIA5, STAG1, STAG2, STAM2, STAMBP, STAMBPL1, STC2, STS, STX17, STX5, SUMF1, SUMF2, SUMO2, SUMO3, SUZ12, TAB1, TADA2B, TADA3, TAF10, TAF9B, TBC1D20, TDG, TECTA, TECTB, TEX101, TF, TFAP2C, TFG, TFPT, TGFA, TGFBR1, THBS1, THBS2, THRA, THRB, THSD1, THSD7A, THSD7B, THY1, TMED10, TMED3, TMED7, TMED9, TMEM115, TMEM132A, TNC, TNIP1, TNIP2, TNIP3, TNKS, TNKS2, TOMM20, TOMM70, TOP1, TOP2A, TOP2B, TOPORS, TP53, TP53BP1, TPST1, TPST2, TRAF2, TRAF3, TRAF6, TRAPPC1, TRAPPC10, TRAPPC2, TRAPPC2L, TRAPPC3, TRAPPC4, TRAPPC5, TRAPPC6A, TRAPPC6B, TRAPPC9, TRIM27, TRIM28, TRRAP, TULP4, U2AF2, UAP1, UBA1, UBA2, UBA52, UBA6, UBB, UBC, UBD, UBE2A, UBE2B, UBE2C, UBE2D1, UBE2D2, UBE2D3, UBE2E1, UBE2E3, UBE2F, UBE2G2, UBE2H, UBE2I, UBE2K, UBE2L3, UBE2M, UBE2N, UBE2Q2, UBE2R2, UBE2S, UBE2W, UBE2Z, UBXN1, UBXN7, UCHL1, UCHL3, UCHL5, UFD1, UHRF2, UIMC1, ULBP13, ULBP17, ULBP21, UMOD, USO1, USP11, USP12, USP13, USP14, USP15, USP19, USP20, USP21, USP22, USP24, USP25, USP26, USP28, USP3, USP30, USP33, USP34, USP37, USP4, USP42, USP44, USP47, USP48, USP49, USP5, USP7, USP8, USP9X, VCAN, VCP, VCPIP1, VDAC1, VDAC2, VDAC3, VDR, VGF, VNN1, VNN2, VWA1, WAC, WDR20, WDR48, WDR5, WDTC1, WFS1, WSB1, XPNPEP2, XRCC4, YKT6, YOD1, YY1, ZBTB35, ZC3H15, ZRANB1